Organism: Quercus lobata
Source: MapMan bin assignment (PLAZA 5.0)

Genes assigned to this bin (2):
- LOC115972326 (methyl-CpG-binding domain-containing protein 4-like)
- MBD02 (methyl-CPG-binding domain protein 02)

MapMan bin: Chromatin organisation > DNA methylation > cytosine methylation reader activities > methylation reader (MBD1-4/12)
Identifier: 12.5.4.1
Parent bin: Chromatin organisation > DNA methylation > cytosine methylation reader activities
